Path2Models BMID000000142146: genome-scale metabolic model of Thiomonas sp. (strain 3As)
Generated automatically from KEGG and MetaCyc with the SuBliMinaL Toolbox for the Path2Models project (PMID 24180668). The file also holds 941 placeholder transport steps without genes, one for each metabolite, which are not listed.

The model has 912 reactions, 1825 metabolites and 595 genes. Metabolites by compartment: intracellular 897, extracellular 895, biomass 33.
The model assigns no subsystems; reactions are grouped by the KEGG pathway of their KEGG reaction, so a group may be only a fragment of its pathway. Arrows are two-way because the pipeline did not curate directions.

Subsystems (reactions, genes):
- Purine metabolism: 75, 62
- Fatty acid biosynthesis: 44, 18
- Arginine and proline metabolism: 42, 31
- Pyrimidine metabolism: 40, 42
- Glycolysis / Gluconeogenesis: 38, 42
- Pyruvate metabolism: 32, 43
- Phenylalanine, tyrosine and tryptophan biosynthesis: 32, 21
- Glyoxylate and dicarboxylate metabolism: 30, 38
- Carbon fixation pathways in prokaryotes: 29, 57
- Alanine, aspartate and glutamate metabolism: 29, 21
- Cysteine and methionine metabolism: 29, 26
- Amino sugar and nucleotide sugar metabolism: 26, 20
- Citrate cycle (TCA cycle): 25, 29
- One carbon pool by folate: 25, 16
- Methane metabolism: 24, 42
- Glycine, serine and threonine metabolism: 24, 29
- Valine, leucine and isoleucine biosynthesis: 24, 11
- Aminoacyl-tRNA biosynthesis: 23, 27
- Carbon fixation in photosynthetic organisms: 21, 19
- Pentose phosphate pathway: 21, 20
- Valine, leucine and isoleucine degradation: 21, 29
- Glycerophospholipid metabolism: 21, 17
- Phenylalanine metabolism: 21, 24
- Reactions with no subsystem: 20, 39
- Propanoate metabolism: 20, 22
- Pantothenate and CoA biosynthesis: 20, 17
- Porphyrin and chlorophyll metabolism: 20, 19
- Folate biosynthesis: 19, 12
- Fatty acid degradation: 18, 10
- Butanoate metabolism: 18, 33
- Ubiquinone and other terpenoid-quinone biosynthesis: 17, 10
- Lipopolysaccharide biosynthesis: 17, 15
- Terpenoid backbone biosynthesis: 16, 13
- Nitrogen metabolism: 16, 16
- Biotin metabolism: 16, 14
- Nicotinate and nicotinamide metabolism: 15, 12
- Starch and sucrose metabolism: 14, 13
- Tryptophan metabolism: 14, 14
- Fatty acid elongation: 14, 9
- Lysine biosynthesis: 14, 12
- Glutathione metabolism: 12, 13
- Sulfur metabolism: 12, 9
- Histidine metabolism: 12, 12
- Fructose and mannose metabolism: 11, 10
- Peptidoglycan biosynthesis: 11, 9
- Biosynthesis of unsaturated fatty acids: 10, 13
- beta-Alanine metabolism: 10, 10
- Thiamine metabolism: 10, 9
- Galactose metabolism: 9, 6
- Selenocompound metabolism: 9, 12
- Riboflavin metabolism: 9, 5
- Vitamin B6 metabolism: 9, 5
- Lysine degradation: 8, 12
- Tyrosine metabolism: 8, 7
- Inositol phosphate metabolism: 7, 5
- Streptomycin biosynthesis: 7, 9
- D-Glutamine and D-glutamate metabolism: 6, 8
- Chlorocyclohexane and chlorobenzene degradation: 6, 2
- Glycerolipid metabolism: 6, 6
- Benzoate degradation: 5, 9
- Aminobenzoate degradation: 5, 6
- C5-Branched dibasic acid metabolism: 5, 7
- Synthesis and degradation of ketone bodies: 4, 5
- Cyanoamino acid metabolism: 4, 5
- Taurine and hypotaurine metabolism: 4, 6
- Polyketide sugar unit biosynthesis: 4, 4
- Lipoic acid metabolism: 4, 2
- Pentose and glucuronate interconversions: 3, 3
- Atrazine degradation: 3, 4
- Glucosinolate biosynthesis: 3, 2
- Styrene degradation: 3, 3
- D-Arginine and D-ornithine metabolism: 3, 1
- D-Alanine metabolism: 3, 3
- Toluene degradation: 3, 3
- Nitrotoluene degradation: 3, 1
- Carotenoid biosynthesis: 3, 1
- Phenylpropanoid biosynthesis: 3, 1
- Ascorbate and aldarate metabolism: 2, 2
- Geraniol degradation: 2, 3
- Novobiocin biosynthesis: 2, 3
- Isoquinoline alkaloid biosynthesis: 2, 2
- Tropane, piperidine and pyridine alkaloid biosynthesis: 2, 2
- Caprolactam degradation: 2, 4
- Fluorobenzoate degradation: 2, 2
- Arachidonic acid metabolism: 2, 1
- Limonene and pinene degradation: 2, 2
- Ether lipid metabolism: 2, 1
- Chloroalkane and chloroalkene degradation: 2, 1
- Dioxin degradation: 1, 1
- Benzoxazinoid biosynthesis: 1, 1
- Butirosin and neomycin biosynthesis: 1, 1
- Biosynthesis of vancomycin group antibiotics: 1, 1
- Tetracycline biosynthesis: 1, 4
- Aflatoxin biosynthesis: 1, 4
- Zeatin biosynthesis: 1, 1
- Xylene degradation: 1, 1
- Phosphonate and phosphinate metabolism: 1, 1
- Biosynthesis of ansamycins: 1, 1

Biomass reaction BIOMASS_REACTION: glycine + L-tyrosine zwitterion + L-aspartate(1-) + L-lysinium(1+) + L-threonine zwitterion + L-isoleucine zwitterion + L-leucine zwitterion + L-valine zwitterion + L-argininium(1+) + L-asparagine zwitterion + glutamate(1-) + L-glutamine zwitterion + L-proline + L-histidine zwitterion + L-alanine zwitterion + L-serine + L-cysteine zwitterion + L-methionine zwitterion + L-phenylalanine + L-tryptophan zwitterion + AMP + GMP(3-) + CMP + UMP(2-) + dAMP + dGMP(2-) + dCMP(2-) + dTMP + glycogen + ATP => ADP + phosphate + biomass